Phospholipid metabolism in Martinezella hainanensis

Class: Lipid metabolism. Proteins placed by automatic annotation (unreviewed entries).

Member: acyl phosphate:glycerol-3-phosphate acyltransferase (EC 2.3.1.275). Genes: plsY (GA0061100_102460, A0A1C3UKA0), plsY (GA0061100_109214, A0A1C3VZS0)
  an acyl phosphate + sn-glycerol 3-phosphate = a 1-acyl-sn-glycero-3-phosphate + phosphate [RHEA:34075]
Member: phosphate acyltransferase (EC 2.3.1.274). Genes: plsX (GA0061100_102353, A0A1C3UIS7)
  a fatty acyl-[ACP] + phosphate = an acyl phosphate + holo-[ACP] [RHEA:42292]
